Metabolic network seed_Seed243231_1 of Geobacter sulfurreducens (strain ATCC 51573 / DSM 12127 / PCA): one group of reactions.

- porphobilinogen:(4-[2-carboxyethyl]-3-[carboxymethyl]pyrrol-2-yl)methyltransferase (hydrolysing) (rxn00060): 4 porphobilinogen + H2O => hydroxymethylbilane + 4 NH4(+) [cytoplasm]. Genes: peg.3263
- Phosphoenolpyruvate:3-phosphoshikimate 5-O-(1-carboxyvinyl)-transferase (rxn02476): 3-phosphoshikimate + phosphoenolpyruvate <=> 5-O-(1-carboxyvinyl)-3-phosphoshikimate + phosphate [cytoplasm]. Genes: peg.2589
- O4-succinyl-L-homoserine:hydrogen sulfide S-(3-amino-3-carboxypropyl)transferase (rxn05957): L-homocysteine + succinate <=> hydrogen sulfide + O-succinyl-L-homoserine [cytoplasm]. Genes: peg.2409 or peg.1174
- O-Succinyl-L-homoserine succinate-lyase (deaminating; 2-oxobutanoate-forming) (rxn00740): O-succinyl-L-homoserine + H2O => 2-oxobutanoate + H(+) + succinate + NH4(+) [cytoplasm]. Genes: peg.936
- R05611 (rxn12008): all-trans-heptaprenyl diphosphate + isopentenyl diphosphate => diphosphate + all-trans-octaprenyl diphosphate [cytoplasm]. Genes: peg.1308 or peg.1753
- O-Acetyl-L-homoserine succinate-lyase (adding cysteine) (rxn02302): D-cystathionine + H(+) + acetate <=> O-acetyl-L-homoserine + L-cysteine [cytoplasm]. Genes: peg.936
- 2-amino-4-hydroxy-6-hydroxymethyl-7,8-dihydropteridine:4-aminobenzoate 2-amino-4-hydroxydihydropteridine-6-methenyltransferase (rxn02200): 4-aminobenzoate + 6-hydroxymethyl-7,8-dihydropterin <=> 7,8-dihydropteroate + H2O [cytoplasm]. Genes: peg.1796
- geranylgeranyl-diphosphate:isopentenyl-diphosphate transtransferase (rxn05287): (2E,6E,10E)-geranylgeranyl diphosphate + isopentenyl diphosphate => diphosphate + (2E,6E,10E,14E)-geranylfarnesyl diphosphate [cytoplasm]. Genes: peg.1308 or peg.1753
- R05612 (rxn03891): all-trans-hexaprenyl diphosphate + isopentenyl diphosphate => diphosphate + all-trans-heptaprenyl diphosphate [cytoplasm]. Genes: peg.1308 or peg.1753
- R05613 (rxn03892): (2E,6E,10E,14E)-geranylfarnesyl diphosphate + isopentenyl diphosphate => diphosphate + all-trans-hexaprenyl diphosphate [cytoplasm]. Genes: peg.1308 or peg.1753
- R02508 (rxn01816): D-cystathionine + H(+) + succinate <=> L-cysteine + O-succinyl-L-homoserine [cytoplasm]. Genes: peg.936
- 2-amino-4-hydroxy-6-hydroxymethyl-7,8-dihydropteridine-diphosphate:4-aminobenzoate 2-amino-4-hydroxydihydropteridine-6-methenyltransferase (rxn02201): 4-aminobenzoate + (7,8-dihydropterin-6-yl)methyl diphosphate => diphosphate + 7,8-dihydropteroate [cytoplasm]. Genes: peg.1796
- phosphoenolpyruvate:N-acetyl-D-mannosamine C-(1-carboxyvinyl)transferase (phosphate-hydrolysing, 2-carboxy-2-oxoethyl-forming) (rxn01316): N-acetyl-D-mannosamine + phosphoenolpyruvate + H2O => N-acetylneuraminate + phosphate [cytoplasm]. Genes: peg.1957
- O-acetyl-L-homoserine:hydrogen sulfide S-(3-amino-3-carboxypropyl)transferase (rxn00952): hydrogen sulfide + O-acetyl-L-homoserine => L-homocysteine + acetate [cytoplasm]. Genes: peg.2409 or peg.1174
- O3-acetyl-L-serine:thiosulfate 2-amino-2-carboxyethyltransferase (reducing, L-cysteine-forming) (rxn05733): thiosulfate + O-acetyl-L-serine + Thioredoxin <=> acetate + sulfite + trdox + L-cysteine [cytoplasm]. Genes: peg.531
- 2-methyl-4-amino-5-hydroxymethylpyrimidine-diphosphate:4-methyl-5-(2-phosphoethyl)-thiazole 2-methyl-4-aminopyridine-5-methenyltransferase (rxn02305): 4-amino-2-methyl-5-(diphosphooxymethyl)pyrimidine + H(+) + 4-methyl-5-(2-phosphooxyethyl)-thiazole <=> diphosphate + thiamine phosphate [cytoplasm]. Genes: peg.583 or peg.601
- (2E,6E)-farnesyl-diphosphate:isopentenyl-diphosphate cistransferase (adding 8 isopentenyl units) (rxn04308): (2Z,6E,10E)-geranylgeranyl diphosphate + 7 isopentenyl diphosphate => 7 diphosphate + di-trans,octa-cis-undecaprenyl diphosphate [cytoplasm]. Genes: peg.1904
- all-trans-octaprenyl-diphosphate:4-hydroxybenzoate 3-octaprenyltransferase (rxn03893): all-trans-octaprenyl diphosphate + 4-hydroxybenzoate => diphosphate + 4-hydroxy-3-(all-trans-octaprenyl)benzoate [cytoplasm]. Genes: peg.436
- glycerone phosphate:iminosuccinate alkyltransferase (cyclizing) (rxn02988): Iminoaspartate + dihydroxyacetone phosphate => H(+) + quinolinate + phosphate + 2 H2O [cytoplasm]. Genes: peg.21
- Heme O synthase, mitochondrial (rxn08707): diphosphate + Fe(II)-heme o <=> (2E,6E)-farnesyl diphosphate + heme b + 2 H(+) + H2O [cytoplasm]. Genes: peg.222
- ATP:cob(I)alamin Co-beta-adenosyltransferase (rxn08194): adenosylcob(III)alamin + triphosphate <=> Cbl + ATP + H(+) [cytoplasm]. Genes: peg.1566
- Phosphoenolpyruvate:UDP-N-acetyl-D-glucosamine 1-carboxyvinyl-transferase (rxn00461): UDP-N-acetyl-alpha-D-glucosamine + phosphoenolpyruvate <=> UDP-N-acetyl-3-O-(1-carboxyvinyl)-alpha-D-glucosamine + phosphate [cytoplasm]. Genes: peg.3081
- ATP:cob(I)yrinic acid-a,c-diamide Cobeta-adenosyltransferase (rxn03535): ATP + Cob(I)yrinate diamide + H(+) <=> adenosylcob(III)yrinate a,c-diamide + triphosphate [cytoplasm]. Genes: peg.1566
- phosphoenolpyruvate:D-arabinose-5-phosphate C-(1-carboxyvinyl)transferase (phosphate-hydrolysing, 2-carboxy-2-oxoethyl-forming) (rxn02331): D-arabinose 5-phosphate + phosphoenolpyruvate + H2O => 3-deoxy-alpha-D-manno-2-octulosonate-8-phosphate + phosphate [cytoplasm]. Genes: peg.1881
- trans,trans-Farnesyl-diphosphate:isopentenyl-diphosphate farnesyltranstransferase (rxn01486): (2E,6E)-farnesyl diphosphate + isopentenyl diphosphate => diphosphate + (2E,6E,10E)-geranylgeranyl diphosphate [cytoplasm]. Genes: peg.1308 or peg.1753
- ATP:L-methionine S-adenosyltransferase (rxn00126): ATP + L-methionine + H2O => diphosphate + S-adenosyl-L-methionine + phosphate [cytoplasm]. Genes: peg.910 or peg.1867
- ATP:cobinamide Cobeta-adenosyltransferase (rxn05029): adenosylcob(III)inamide + triphosphate <=> ATP + Cobinamide + H(+) [cytoplasm]. Genes: peg.1566
- 5-amino-6-(D-ribitylamino)uracil butanedionetransferase (rxn03080): 6,7-dimethyl-8-(1-D-ribityl)lumazine + H(+) + phosphate + 2 H2O <=> 1-deoxy-L-glycero-tetrulose 4-phosphate + 4--1-D-Ribitylamino-5-aminouracil [cytoplasm]. Genes: peg.1680
- Geranyl-diphosphate:isopentenyl-diphosphate geranyltrans-transferase (rxn01466): (2E)-geranyl diphosphate + isopentenyl diphosphate => diphosphate + (2E,6E)-farnesyl diphosphate [cytoplasm]. Genes: peg.1308 or peg.1753
- Farnesyl diphosphate:Isopentenyl diphosphate farnesyl cistransferase (rxn03843): (2E,6E)-farnesyl diphosphate + isopentenyl diphosphate => (2Z,6E,10E)-geranylgeranyl diphosphate + diphosphate [cytoplasm]. Genes: peg.1904
- 6,7-Dimethyl-8-(1-D-ribityl)lumazine:6,7-dimethyl-8-(1-D-ribityl)lumazine 2,3-butanediyltransferase (rxn00048): 2 6,7-dimethyl-8-(1-D-ribityl)lumazine + H(+) => 4--1-D-Ribitylamino-5-aminouracil + riboflavin [cytoplasm]. Genes: peg.1678
- 1,4-dihydroxy-2-naphthoate octaprenyltransferase (rxn08333): all-trans-octaprenyl diphosphate + H(+) + 1,4-dihydroxy-2-naphthoate => diphosphate + CO2 + 2-demethylmenaquinol-8 [cytoplasm]
- O3-acetyl-L-serine:hydrogen-sulfide 2-amino-2-carboxyethyltransferase (rxn00649): hydrogen sulfide + O-acetyl-L-serine => acetate + L-cysteine [cytoplasm]. Genes: peg.3137 or peg.531
- Phosphoenolpyruvate:D-erythrose-4-phosphate C-(1-carboxyvinyl)transferase (phosphate hydrolysing, 2-carboxy-2-oxoethyl-forming) (rxn01332): D-erythrose 4-phosphate + phosphoenolpyruvate + H2O => 7-phospho-2-dehydro-3-deoxy-D-arabino-heptonate + phosphate [cytoplasm]. Genes: peg.2278 or peg.3311
- GPPSYN-RXN (rxn01213): dimethylallyl diphosphate + isopentenyl diphosphate => (2E)-geranyl diphosphate + diphosphate [cytoplasm]. Genes: peg.1308 or peg.1753

Group: Transferases: transferring alkyl or aryl groups, other than methyl groups (EC 2.5)
